SRR22360824_bin.21 (ParkinsonLab/Chicken_microbiome): ppGpp biosynthesis
Organism: Candidatus Gallimonas gallistercoris
3 reactions and 3 genes.

1. ATP:GTP 3'-diphosphotransferase, EC 2.7.6.5
   ATP + GTP => 2 H+ + AMP + Guanosine 5'-triphosphate,3'-diphosphate  (cytosol)
   Genes: k141_107871_561_1970

2. GDP diphosphokinase, EC 2.7.6.5
   ATP + GDP => 2 H+ + AMP + Guanosine 3',5'-bis(diphosphate)  (cytosol)
   Genes: k141_204485_35413_37251

3. guanosine-3',5'-bis(diphosphate) 3'-diphosphohydrolase, EC 3.1.7.2
   H2O + Guanosine 3',5'-bis(diphosphate) => PPi + GDP  (cytosol)
   Genes: k141_191741_1391_99